Selenocysteinyl-tRNA(Sec) biosynthesis in Nitrosococcus halophilus Nc 4

Class: Aminoacyl-tRNA biosynthesis. Proteins placed by automatic annotation (unreviewed entries).

Sub-pathway: L-seryl-tRNA(Sec) from L-serine and tRNA(Sec)
Step 1 of 1: serine--tRNA ligase (EC 6.1.1.11). Genes: serS (Nhal_3577, D5C212)
  tRNA(Ser) + L-serine + ATP = L-seryl-tRNA(Ser) + AMP + diphosphate + H(+) [RHEA:12292]
  tRNA(Sec) + L-serine + ATP = L-seryl-tRNA(Sec) + AMP + diphosphate + H(+) [RHEA:42580]
